# GRMZM2G011357 targets

Organism: Zea mays
Source: PlantRegMap
Method: promoter scan with the factor's binding motif, no further support

Genes with the motif in their promoter (816):
AC152495.1_FG002, AC152495.1_FG010, AC185217.3_FG004, AC185466.3_FG001, AC185473.3_FG005, AC186905.3_FG013, AC188001.3_FG009, AC188831.3_FG005, AC190763.3_FG002, AC190771.2_FG003, AC191297.3_FG004, AC191305.3_FG002, AC193319.3_FG004, AC193423.3_FG003, AC194097.3_FG009, AC194219.3_FG002, AC195954.3_FG001, AC196972.3_FG009, AC198515.3_FG011, AC199911.5_FG001, AC200057.4_FG006, AC202122.2_FG001, AC202435.3_FG001, AC203159.3_FG009, AC203280.3_FG001,
AC203754.4_FG008, AC204015.3_FG006, AC204292.4_FG003, AC204569.3_FG002, AC205484.3_FG005, AC206165.3_FG009, AC206265.3_FG006, AC207755.3_FG005, AC208201.3_FG002, AC209050.3_FG003, AC209460.3_FG002, AC211164.5_FG003, AC211192.3_FG003, AC211403.4_FG005, AC211910.4_FG005, AC212394.4_FG006, AC212463.3_FG001, AC212576.4_FG001, AC212581.3_FG009, AC214267.3_FG010, AC214771.3_FG003, AC216264.3_FG001, AC216870.3_FG005, AC217049.2_FG002, AC217811.3_FG003,
AC217977.3_FG001, AC218152.3_FG005, AC235544.1_FG004, EF517601.1_FG007, GRMZM2G001160, GRMZM2G001875, GRMZM2G002548, GRMZM2G003014, GRMZM2G003124, GRMZM2G003682, GRMZM2G004057, GRMZM2G004138, GRMZM2G004468, GRMZM2G004583, GRMZM2G004653, GRMZM2G004703, GRMZM2G005028, GRMZM2G005350, GRMZM2G005939, GRMZM2G006780, GRMZM2G007063, GRMZM2G007229, GRMZM2G008202, GRMZM2G008593, GRMZM2G008622,
GRMZM2G008714, GRMZM2G009387, GRMZM2G009413, GRMZM2G009563, GRMZM2G009717, GRMZM2G009719, GRMZM2G009940, GRMZM2G009944, GRMZM2G010539, GRMZM2G010801, GRMZM2G011520, GRMZM2G011923, GRMZM2G011980, GRMZM2G012119, GRMZM2G012355, GRMZM2G012648, GRMZM2G012933, GRMZM2G013038, GRMZM2G013255, GRMZM2G013773, GRMZM2G014854, GRMZM2G015409, GRMZM2G015709, GRMZM2G015869, GRMZM2G015976,
GRMZM2G016241, GRMZM2G016362, GRMZM2G016655, GRMZM2G016875, GRMZM2G017080, GRMZM2G017081, GRMZM2G017197, GRMZM2G017329, GRMZM2G018105, GRMZM2G018146, GRMZM2G018189, GRMZM2G018678, GRMZM2G018943, GRMZM2G018984, GRMZM2G019434, GRMZM2G019958, GRMZM2G020255, GRMZM2G020419, GRMZM2G020438, GRMZM2G020928, GRMZM2G020982, GRMZM2G021055, GRMZM2G021303, GRMZM2G021319, GRMZM2G022730,
GRMZM2G023364, GRMZM2G023625, GRMZM2G024484, GRMZM2G024517, GRMZM2G024550, GRMZM2G024576, GRMZM2G025164, GRMZM2G025854, GRMZM2G025939, GRMZM2G026131, GRMZM2G026346, GRMZM2G026490, GRMZM2G026641, GRMZM2G026833, GRMZM2G027120, GRMZM2G027193, GRMZM2G027333, GRMZM2G027603, GRMZM2G027665, GRMZM2G027835, GRMZM2G028266, GRMZM2G028758, GRMZM2G029141, GRMZM2G029531, GRMZM2G029546,
GRMZM2G030080, GRMZM2G030203, GRMZM2G030897, GRMZM2G031308, GRMZM2G031788, GRMZM2G031993, GRMZM2G032222, GRMZM2G032252, GRMZM2G033352, GRMZM2G034300, GRMZM2G034647, GRMZM2G034882, GRMZM2G035285, GRMZM2G035417, GRMZM2G036063, GRMZM2G036634, GRMZM2G037323, GRMZM2G037955, GRMZM2G038532, GRMZM2G039583, GRMZM2G039826, GRMZM2G039983, GRMZM2G040102, GRMZM2G040296, GRMZM2G040508,
GRMZM2G040559, GRMZM2G040947, GRMZM2G040964, GRMZM2G040991, GRMZM2G041022, GRMZM2G041770, GRMZM2G042313, GRMZM2G042593, GRMZM2G042723, GRMZM2G042889, GRMZM2G042920, GRMZM2G042933, GRMZM2G043417, GRMZM2G043657, GRMZM2G044394, GRMZM2G044423, GRMZM2G044531, GRMZM2G045005, GRMZM2G045268, GRMZM2G045748, GRMZM2G046086, GRMZM2G046231, GRMZM2G046443, GRMZM2G046743, GRMZM2G047095,
GRMZM2G047456, GRMZM2G047656, GRMZM2G048375, GRMZM2G048455, GRMZM2G048537, GRMZM2G048806, GRMZM2G049041, GRMZM2G049687, GRMZM2G050325, GRMZM2G051577, GRMZM2G051689, GRMZM2G051890, GRMZM2G052006, GRMZM2G052034, GRMZM2G052129, GRMZM2G052288, GRMZM2G052569, GRMZM2G052666, GRMZM2G052948, GRMZM2G054093, GRMZM2G054123, GRMZM2G054233, GRMZM2G054703, GRMZM2G055282, GRMZM2G055467,
GRMZM2G055545, GRMZM2G055606, GRMZM2G055905, GRMZM2G056038, GRMZM2G056612, GRMZM2G056629, GRMZM2G056903, GRMZM2G057374, GRMZM2G057509, GRMZM2G057642, GRMZM2G057646, GRMZM2G058340, GRMZM2G058402, GRMZM2G058525, GRMZM2G059015, GRMZM2G059392, GRMZM2G059964, GRMZM2G060505, GRMZM2G060690, GRMZM2G060919, GRMZM2G061187, GRMZM2G061912, GRMZM2G062416, GRMZM2G062576, GRMZM2G062613,
GRMZM2G062911, GRMZM2G064767, GRMZM2G064914, GRMZM2G066225, GRMZM2G066304, GRMZM2G066609, GRMZM2G066618, GRMZM2G067053, GRMZM2G067421, GRMZM2G067456, GRMZM2G067520, GRMZM2G067833, GRMZM2G067853, GRMZM2G068557, GRMZM2G068943, GRMZM2G069016, GRMZM2G069018, GRMZM2G069095, GRMZM2G069102, GRMZM2G069382, GRMZM2G070047, GRMZM2G070068, GRMZM2G070287, GRMZM2G070562, GRMZM2G070744,
GRMZM2G071347, GRMZM2G071750, GRMZM2G072513, GRMZM2G072652, GRMZM2G072894, GRMZM2G074103, GRMZM2G074404, GRMZM2G074517, GRMZM2G074634, GRMZM2G074742, GRMZM2G074761, GRMZM2G074946, GRMZM2G075253, GRMZM2G075387, GRMZM2G075472, GRMZM2G075485, GRMZM2G075884, GRMZM2G076272, GRMZM2G076584, GRMZM2G076634, GRMZM2G077034, GRMZM2G077150, GRMZM2G078264, GRMZM2G079653, GRMZM2G079658,
GRMZM2G079904, GRMZM2G079957, GRMZM2G080507, GRMZM2G081359, GRMZM2G081445, GRMZM2G081949, GRMZM2G083150, GRMZM2G083190, GRMZM2G083309, GRMZM2G083572, GRMZM2G083635, GRMZM2G083855, GRMZM2G084176, GRMZM2G084463, GRMZM2G084757, GRMZM2G084938, GRMZM2G085420, GRMZM2G085833, GRMZM2G086904, GRMZM2G086940, GRMZM2G087079, GRMZM2G088166, GRMZM2G088212, GRMZM2G089050, GRMZM2G089549,
GRMZM2G089673, GRMZM2G090020, GRMZM2G090469, GRMZM2G090480, GRMZM2G091478, GRMZM2G091616, GRMZM2G091973, GRMZM2G092739, GRMZM2G092762, GRMZM2G092877, GRMZM2G092895, GRMZM2G092973, GRMZM2G093632, GRMZM2G093666, GRMZM2G093858, GRMZM2G094664, GRMZM2G094723, GRMZM2G094935, GRMZM2G095299, GRMZM2G095588, GRMZM2G096509, GRMZM2G097768, GRMZM2G098058, GRMZM2G098423, GRMZM2G098677,
GRMZM2G098813, GRMZM2G098815, GRMZM2G098819, GRMZM2G098904, GRMZM2G100747, GRMZM2G101111, GRMZM2G101405, GRMZM2G101408, GRMZM2G102160, GRMZM2G102497, GRMZM2G104118, GRMZM2G104294, GRMZM2G104468, GRMZM2G104494, GRMZM2G104605, GRMZM2G104649, GRMZM2G104747, GRMZM2G105348, GRMZM2G105571, GRMZM2G106119, GRMZM2G106459, GRMZM2G106613, GRMZM2G106622, GRMZM2G106928, GRMZM2G107065,
GRMZM2G107484, GRMZM2G107718, GRMZM2G108474, GRMZM2G108912, GRMZM2G109268, GRMZM2G109589, GRMZM2G109674, GRMZM2G109785, GRMZM2G109873, GRMZM2G110332, GRMZM2G110742, GRMZM2G111309, GRMZM2G111421, GRMZM2G111603, GRMZM2G112609, GRMZM2G113002, GRMZM2G113165, GRMZM2G113866, GRMZM2G114570, GRMZM2G115065, GRMZM2G115162, GRMZM2G115395, GRMZM2G115420, GRMZM2G115499, GRMZM2G115598,
GRMZM2G116029, GRMZM2G116079, GRMZM2G117754, GRMZM2G118355, GRMZM2G118495, GRMZM2G118806, GRMZM2G119252, GRMZM2G119300, GRMZM2G121237, GRMZM2G121612, GRMZM2G121826, GRMZM2G122481, GRMZM2G122715, GRMZM2G123776, GRMZM2G123959, GRMZM2G124239, GRMZM2G124317, GRMZM2G124335, GRMZM2G124718, GRMZM2G125083, GRMZM2G125241, GRMZM2G125487, GRMZM2G125501, GRMZM2G126264, GRMZM2G126367,
GRMZM2G126853, GRMZM2G127431, GRMZM2G127683, GRMZM2G127690, GRMZM2G129083, GRMZM2G129268, GRMZM2G130548, GRMZM2G131275, GRMZM2G131629, GRMZM2G132875, GRMZM2G134042, GRMZM2G134073, GRMZM2G134134, GRMZM2G134183, GRMZM2G135332, GRMZM2G135547, GRMZM2G135558, GRMZM2G136311, GRMZM2G136571, GRMZM2G136872, GRMZM2G137139, GRMZM2G137312, GRMZM2G137341, GRMZM2G137407, GRMZM2G138128,
GRMZM2G138450, GRMZM2G138496, GRMZM2G138693, GRMZM2G139431, GRMZM2G139513, GRMZM2G140153, GRMZM2G140432, GRMZM2G140443, GRMZM2G140609, GRMZM2G141219, GRMZM2G141756, GRMZM2G141792, GRMZM2G142390, GRMZM2G142584, GRMZM2G142664, GRMZM2G144197, GRMZM2G145041, GRMZM2G145085, GRMZM2G145204, GRMZM2G145500, GRMZM2G146004, GRMZM2G146267, GRMZM2G146502, GRMZM2G146670, GRMZM2G147572,
GRMZM2G147966, GRMZM2G148411, GRMZM2G148693, GRMZM2G148726, GRMZM2G148811, GRMZM2G148831, GRMZM2G149115, GRMZM2G149775, GRMZM2G150286, GRMZM2G150496, GRMZM2G150838, GRMZM2G150859, GRMZM2G150884, GRMZM2G151041, GRMZM2G151519, GRMZM2G151863, GRMZM2G151873, GRMZM2G152011, GRMZM2G154149, GRMZM2G154484, GRMZM2G154580, GRMZM2G155015, GRMZM2G156004, GRMZM2G156255, GRMZM2G156536,
GRMZM2G156684, GRMZM2G157629, GRMZM2G157683, GRMZM2G158083, GRMZM2G158359, GRMZM2G158452, GRMZM2G158789, GRMZM2G158890, GRMZM2G159187, GRMZM2G159744, GRMZM2G159849, GRMZM2G161295, GRMZM2G161566, GRMZM2G162048, GRMZM2G162456, GRMZM2G163224, GRMZM2G163247, GRMZM2G164090, GRMZM2G164400, GRMZM2G164502, GRMZM2G165209, GRMZM2G165991, GRMZM2G166430, GRMZM2G166441, GRMZM2G167812,
GRMZM2G168115, GRMZM2G168119, GRMZM2G168335, GRMZM2G168693, GRMZM2G169005, GRMZM2G169201, GRMZM2G169365, GRMZM2G169481, GRMZM2G169564, GRMZM2G169942, GRMZM2G170326, GRMZM2G170455, GRMZM2G170520, GRMZM2G171170, GRMZM2G171254, GRMZM2G171390, GRMZM2G171478, GRMZM2G172485, GRMZM2G172581, GRMZM2G173428, GRMZM2G173759, GRMZM2G174785, GRMZM2G174860, GRMZM2G175218, GRMZM2G175856,
GRMZM2G176131, GRMZM2G176570, GRMZM2G177878, GRMZM2G178775, GRMZM2G178906, GRMZM2G179308, GRMZM2G179325, GRMZM2G179523, GRMZM2G179662, GRMZM2G179789, GRMZM2G180011, GRMZM2G180122, GRMZM2G180922, GRMZM2G181028, GRMZM2G302160, GRMZM2G302245, GRMZM2G304840, GRMZM2G308619, GRMZM2G308687, GRMZM2G310306, GRMZM2G310321, GRMZM2G312501, GRMZM2G312738, GRMZM2G314386, GRMZM2G315230,
GRMZM2G315509, GRMZM2G315734, GRMZM2G316371, GRMZM2G318526, GRMZM2G321076, GRMZM2G322866, GRMZM2G323418, GRMZM2G323757, GRMZM2G325332, GRMZM2G327059, GRMZM2G328341, GRMZM2G328908, GRMZM2G329300, GRMZM2G330229, GRMZM2G330526, GRMZM2G334142, GRMZM2G334857, GRMZM2G336813, GRMZM2G337792, GRMZM2G338158, GRMZM2G338454, GRMZM2G342105, GRMZM2G342856, GRMZM2G347361, GRMZM2G352601,
GRMZM2G353483, GRMZM2G353729, GRMZM2G355098, GRMZM2G359033, GRMZM2G359070, GRMZM2G359076, GRMZM2G360680, GRMZM2G361986, GRMZM2G364349, GRMZM2G369216, GRMZM2G369522, GRMZM2G370585, GRMZM2G370745, GRMZM2G374203, GRMZM2G377115, GRMZM2G377550, GRMZM2G378852, GRMZM2G379053, GRMZM2G380014, GRMZM2G380319, GRMZM2G381376, GRMZM2G381386, GRMZM2G383088, GRMZM2G386582, GRMZM2G387760,
GRMZM2G389094, GRMZM2G395842, GRMZM2G396248, GRMZM2G397755, GRMZM2G398124, GRMZM2G402092, GRMZM2G403652, GRMZM2G403828, GRMZM2G403964, GRMZM2G404377, GRMZM2G405203, GRMZM2G406457, GRMZM2G409128, GRMZM2G410085, GRMZM2G412073, GRMZM2G413275, GRMZM2G413647, GRMZM2G414866, GRMZM2G415025, GRMZM2G415726, GRMZM2G418037, GRMZM2G418635, GRMZM2G420743, GRMZM2G423025, GRMZM2G423229,
GRMZM2G423636, GRMZM2G428859, GRMZM2G429669, GRMZM2G429840, GRMZM2G430600, GRMZM2G431445, GRMZM2G432390, GRMZM2G433616, GRMZM2G433624, GRMZM2G438253, GRMZM2G439350, GRMZM2G443881, GRMZM2G444621, GRMZM2G446515, GRMZM2G447432, GRMZM2G448241, GRMZM2G448607, GRMZM2G449094, GRMZM2G450717, GRMZM2G451856, GRMZM2G454797, GRMZM2G457287, GRMZM2G457889, GRMZM2G458441, GRMZM2G458879,
GRMZM2G459110, GRMZM2G459642, GRMZM2G459663, GRMZM2G459811, GRMZM2G460861, GRMZM2G462140, GRMZM2G462623, GRMZM2G462808, GRMZM2G465728, GRMZM2G466772, GRMZM2G466780, GRMZM2G467159, GRMZM2G467339, GRMZM2G467603, GRMZM2G470556, GRMZM2G471080, GRMZM2G472708, GRMZM2G473533, GRMZM2G473891, GRMZM2G475017, GRMZM2G476699, GRMZM2G477221, GRMZM2G479539, GRMZM2G481373, GRMZM2G481755,
GRMZM2G483946, GRMZM2G491240, GRMZM2G499154, GRMZM2G500141, GRMZM2G502868, GRMZM2G513713, GRMZM2G514362, GRMZM2G526267, GRMZM2G528479, GRMZM2G529822, GRMZM2G542753, GRMZM2G546315, GRMZM2G557683, GRMZM2G578155, GRMZM2G590333, GRMZM2G700040, GRMZM2G700178, GRMZM2G700182, GRMZM2G700262, GRMZM2G700471, GRMZM2G701548, GRMZM2G701798, GRMZM2G702129, GRMZM2G702146, GRMZM2G702578,
GRMZM2G702655, GRMZM2G702739, GRMZM2G702918, GRMZM2G702971, GRMZM2G702974, GRMZM2G703697, GRMZM2G704133, GRMZM2G704181, GRMZM2G704239, GRMZM2G704361, GRMZM5G804579, GRMZM5G805105, GRMZM5G807213, GRMZM5G811731, GRMZM5G812361, GRMZM5G814465, GRMZM5G815353, GRMZM5G818058, GRMZM5G819212, GRMZM5G820215, GRMZM5G820250, GRMZM5G820460, GRMZM5G821866, GRMZM5G822137, GRMZM5G824600,
GRMZM5G825902, GRMZM5G826984, GRMZM5G828278, GRMZM5G828312, GRMZM5G828362, GRMZM5G829554, GRMZM5G829894, GRMZM5G832380, GRMZM5G832409, GRMZM5G834199, GRMZM5G834995, GRMZM5G837123, GRMZM5G837251, GRMZM5G837448, GRMZM5G840909, GRMZM5G841309, GRMZM5G842214, GRMZM5G842306, GRMZM5G842645, GRMZM5G843748, GRMZM5G849223, GRMZM5G851564, GRMZM5G852779, GRMZM5G854511, GRMZM5G856067,
GRMZM5G858969, GRMZM5G859444, GRMZM5G859592, GRMZM5G861678, GRMZM5G862488, GRMZM5G864065, GRMZM5G864424, GRMZM5G864815, GRMZM5G864903, GRMZM5G865949, GRMZM5G867888, GRMZM5G868875, GRMZM5G871572, GRMZM5G871592, GRMZM5G871910, GRMZM5G873286, GRMZM5G873431, GRMZM5G877388, GRMZM5G877649, GRMZM5G879178, GRMZM5G883764, GRMZM5G884538, GRMZM5G886044, GRMZM5G888428, GRMZM5G894916,
GRMZM5G895933, GRMZM5G898668, GRMZM5G898792, GRMZM5G899149, GRMZM5G899151, GRMZM5G899428, GRMZM6G007923, GRMZM6G474234, GRMZM6G587571, GRMZM6G709972, GRMZM6G901724, GRMZM6G986025, MIR169k, MIR171i, MIR319b, z1C1_6

Family: C2H2
